One subsystem of Photobacterium_phosphoreum_A38_bc82__testmultiplegenomes.RAST.fbamodel (TheMEMOLab/SalmonMicrobialGenomeAtlas_SMGA), a genome-scale metabolic model of Photobacterium phosphoreum: 3 reactions and 5 genes.
The model file names no subsystems; reactions are grouped by the subsystem or pathway that their identifiers have in BiGG, VMH, KEGG or MetaCyc, so a group may be only a fragment of its pathway.

1. UDP-N-acetylmuramate:L-alanine ligase (ADP-forming), EC 6.3.2.8
   ATP + L-Alanine + UDP-MurNAc -> ADP + Phosphate + H+ + UDP-N-acetylmuramoyl-L-alanine  (cytosol_0)
   Genes: Photobacterium_phosphoreum_A38_bc82__testmultiplegenomes.RAST.CDS.2854 or Photobacterium_phosphoreum_A38_bc82__testmultiplegenomes.RAST.CDS.2855

2. UDP-N-acetylmuramoyl-L-alanine:D-glutamate ligase(ADP-forming), EC 6.3.2.9
   ATP + D-Glutamate + UDP-N-acetylmuramoyl-L-alanine -> ADP + Phosphate + H+ + UDP-N-acetylmuramoyl-L-alanyl-D-glutamate  (cytosol_0)
   Genes: Photobacterium_phosphoreum_A38_bc82__testmultiplegenomes.RAST.CDS.2850 or Photobacterium_phosphoreum_A38_bc82__testmultiplegenomes.RAST.CDS.2851

3. glutamate racemase, EC 5.1.1.3
   L-Glutamate <-> D-Glutamate  (cytosol_0)
   Genes: Photobacterium_phosphoreum_A38_bc82__testmultiplegenomes.RAST.CDS.2250

Genes: Photobacterium_phosphoreum_A38_bc82__testmultiplegenomes.RAST.CDS.2854, Photobacterium_phosphoreum_A38_bc82__testmultiplegenomes.RAST.CDS.2855, Photobacterium_phosphoreum_A38_bc82__testmultiplegenomes.RAST.CDS.2850, Photobacterium_phosphoreum_A38_bc82__testmultiplegenomes.RAST.CDS.2851, Photobacterium_phosphoreum_A38_bc82__testmultiplegenomes.RAST.CDS.2250

Subsystem: D-Glutamine and D-glutamate metabolism